Bacterial secretion system - Pandoraea vervacti
KEGG pathway pve03070
Organism: Pandoraea vervacti (Prokaryotes > Bacteria > Betaproteobacteria > Pandoraea)
The steps and any description are KEGG's general ones. This genome's genes are matched to them by orthology.
Class: Environmental Information Processing > Membrane transport

Genes
* UC34_20850: hypothetical protein [K12340]
* UC34_22480: hypothetical protein [K12340]
* UC34_00940: EscF/YscF/HrpA family type III secretion system needle major subunit [K03221]
* UC34_04645: EscF/YscF/HrpA family type III secretion system needle major subunit [K03221]
* UC34_04695: EscC/YscC/HrcC family type III secretion system outer membrane ring protein [K03219]
* UC34_04660: EscJ/YscJ/HrcJ family type III secretion inner membrane ring protein [K03222]
* UC34_04740: EscR/YscR/HrcR family type III secretion system export apparatus protein [K03226]
* UC34_04745: EscS/YscS/HrcS family type III secretion system export apparatus protein [K03227]
* UC34_04750: EscT/YscT/HrcT family type III secretion system export apparatus protein [K03228]
* UC34_04755: EscU/YscU/HrcU family type III secretion system export apparatus switch protein [K03229]
* UC34_00985: EscV/YscV/HrcV family type III secretion system export apparatus protein [K03230]
* UC34_04715: EscV/YscV/HrcV family type III secretion system export apparatus protein [K03230]
* UC34_04720: EscN/YscN/HrcN family type III secretion system ATPase [K03224; EC 7.4.2.8]
* UC34_01005: hypothetical protein [K03225]
* UC34_04795: protein-export membrane protein SecD [K03072]
* UC34_04790: protein-export membrane protein SecF [K03074]
* UC34_23155: preprotein translocase subunit SecE [K03073]
* UC34_09140: preprotein translocase subunit SecG [K03075]
* UC34_22875: preprotein translocase subunit SecY [K03076]
* UC34_04800: preprotein translocase subunit YajC [K03210]
* UC34_24535: membrane protein insertase YidC [K03217]
* UC34_21690: preprotein translocase subunit SecA [K03070; EC 7.4.2.8]
* UC34_02820: signal recognition particle-docking protein FtsY [K03110]
* UC34_02630: protein-export chaperone SecB [K03071]
* UC34_21580: signal recognition particle protein [K03106; EC 3.6.5.4]
* UC34_22540: preprotein translocase subunit TatA [K03116]
* tatB (UC34_22535): Sec-independent protein translocase TatB [K03117]
* UC34_22530: twin arginine-targeting protein translocase TatC [K03118]
* UC34_24875: lytic transglycosylase [K03194]
* UC34_24830: type VI secretion protein [K03197]
* UC34_24845: hypothetical protein [K03200]
* UC34_24860: P-type conjugative transfer protein VirB9 [K03204]
* UC34_24850: type VI secretion protein [K03201]
* UC34_24855: type VI secretion protein [K03203]
* UC34_24865: type VI secretion protein [K03195]
* UC34_24840: type VI secretion protein [K03199; EC 7.4.2.8]
* UC34_24870: P-type DNA transfer ATPase VirB11 [K03196; EC 7.4.2.8]
